Organism: Kutzneria albida DSM 43870, genome GCF_000525635.1 (Actinomycetota); 5 of 8 orthologous groups of one pathway present.

- PdxB, 4-phosphoerythronate dehydrogenase (COG1052; EC 1.1.1.290): KALB_RS05800 (WP_081789209.1, 346 aa)
- dxs, Deoxyxylulose-5-phosphate synthase (COG1154; EC 2.2.1.7): KALB_RS19975 (WP_025357487.1, 611 aa), KALB_RS33550 (WP_025360051.1, 642 aa)
- pdxH, Pyridoxine/pyridoxamine 5'-phosphate oxidase (COG0259; EC 1.4.3.5): KALB_RS03070 (WP_025354259.1, 219 aa)
- SNZ1, Pyridoxal 5'-phosphate synthase subunit PdxS (COG0214; EC 4.3.3.6): KALB_RS32530 (WP_035970766.1, 305 aa)
- SNZ2, Pyridoxal 5'-phosphate synthase subunit PdxT (glutamine amidotransferase) (COG0311; EC 4.3.3.6): KALB_RS32495 (WP_025359848.1, 205 aa)
Not found in this genome: pdxA (COG1995), pdxJ (COG0854), pdxK (COG2240)

Pathway or system: Pyridoxal phosphate biosynthesis.
